Histidine metabolism in Candidatus Methanomethylophilus alvi Mx1201
Subsystem of KBase model GCF_000300255.2, a genome-scale metabolic model of Candidatus Methanomethylophilus alvi Mx1201. It holds 10 reactions and 9 genes.
The model file names no subsystems; reactions are grouped by the subsystem or pathway that their identifiers have in BiGG, VMH, KEGG or MetaCyc, so a group may be only a fragment of its pathway.

reaction | equation | compartment | EC | gene rule | PMID
rxn02320_c0: 5-Amino-2-oxopentanoate:2-oxoglutarate aminotransferase | 2-Oxoglutarate + L-histidinol-phosphate <=> L-Glutamate + imidazole acetol-phosphate | cytosol | 2.6.1.9 | hisC [MMALV_RS02430] and MMALV_RS00400 | -
rxn00789_c0: 1-(5-phospho-D-ribosyl)-ATP:diphosphate phospho-alpha-D-ribosyl-transferase | ATP + PRPP => PPi + H+ + Phosphoribosyl-ATP | cytosol | 2.4.2.17 | hisG [MMALV_RS02425] | -
rxn02834_c0: Phosphoribosyl-ATP pyrophosphohydrolase | H2O + Phosphoribosyl-ATP => PPi + 2 H+ + Phosphoribosyl-AMP | cytosol | 3.6.1.31 | hisIE [MMALV_RS02395] | -
rxn02835_c0: 1-(5-phospho-D-ribosyl)-AMP 1,6-hydrolase | H2O + Phosphoribosyl-AMP <=> phosphoribosylformiminoaicar-phosphate | cytosol | 3.5.4.19 | hisIE [MMALV_RS02395] | -
rxn03175_c0: N-(5'-Phospho-D-ribosylformimino)-5-amino-1- (5''-phospho-D-ribosyl)-4-imidazolecarboxamide ketol-isomerase | H+ + phosphoribosylformiminoaicar-phosphate <=> phosphoribulosylformimino-AICAR-phosphate | cytosol | 5.3.1.16 | MMALV_RS02440 | -
rxn03135_c0: Imidazole-glycerol-3-phosphate synthase | L-Glutamine + phosphoribulosylformimino-AICAR-phosphate => L-Glutamate + 2 H+ + D-erythro-imidazol-glycerol-phosphate + AICAR | cytosol | 2.4.2.-, 4.1.3.-, 4.3.2.10 | hisH [MMALV_RS02435] and hisF [MMALV_RS02400] | -
rxn02473_c0: D-erythro-1-(Imidazol-4-yl)glycerol 3-phosphate hydro-lyase | D-erythro-imidazol-glycerol-phosphate => H2O + imidazole acetol-phosphate | cytosol | 4.2.1.19 | MMALV_RS02405 | -
rxn02160_c0: L-Histidinol-phosphate phosphohydrolase | H2O + L-histidinol-phosphate => Phosphate + L-Histidinol | cytosol | 3.1.3.15 | - | -
rxn02159_c0: L-Histidinol:NAD+ oxidoreductase | NAD + L-Histidinol <=> NADH + H+ + L-Histidinal | cytosol | 1.1.1.23 | hisD [MMALV_RS03670] | -
rxn00863_c0: L-Histidinal:NAD+ oxidoreductase | H2O + NAD + L-Histidinal => NADH + 2 H+ + L-Histidine | cytosol | 1.1.1.23 | hisD [MMALV_RS03670] | -

Genes: hisC, MMALV_RS00400, hisG, hisD, hisIE, MMALV_RS02440, hisH, hisF, MMALV_RS02405